Organism: Digitaria exilis
Source: MapMan bin assignment (PLAZA 5.0)

Genes assigned to this bin (2):
- Dexi1A01G0004650
- Dexi1B01G0004560

MapMan bin: Cell wall organisation > pectin > rhamnogalacturonan II > biosynthesis > 2-keto-3-deoxymanno-octulosonic acid (KDO) biosynthesis > D-arabinose-5-phosphate isomerase
Identifier: 21.3.3.1.2.1
Parent bin: Cell wall organisation > pectin > rhamnogalacturonan II > biosynthesis > 2-keto-3-deoxymanno-octulosonic acid (KDO) biosynthesis
